Fatty acid biosynthesis - Jeotgalibaca dankookensis
KEGG pathway jda00061
Organism: Jeotgalibaca dankookensis (Prokaryotes > Bacteria > Bacilli > Jeotgalibaca)
Projected from a reference pathway through KEGG orthologs, so not all of it need apply to this organism.
Class: Metabolism > Lipid metabolism

Fatty acid biosynthesis, elongation (module M00083, complete in this genome)
1. Acetyl-[acyl-carrier protein] + Malonyl-[acyl-carrier protein] => Acetoacetyl-[acp]. Acetyl-[acyl-carrier protein] + Malonyl-[acyl-carrier protein] <=> Acetoacetyl-[acp] + CO2 + Acyl-carrier protein (R04355, EC 2.3.1.179). Catalysed by 3-oxoacyl-[acyl-carrier-protein] synthase II: fabF (BW727_100891).
2. Acetoacetyl-[acp] <=> (3R)-3-Hydroxybutanoyl-[acyl-carrier protein]. (3R)-3-Hydroxybutanoyl-[acyl-carrier protein] + NADP+ <=> Acetoacetyl-[acp] + NADPH + H+ (R04533, EC 1.1.1.100). Catalysed by 3-oxoacyl-[acyl-carrier protein] reductase: fabG_1 (BW727_100620), fabG_2 (BW727_100892).
3. (3R)-3-Hydroxybutanoyl-[acyl-carrier protein] <=> But-2-enoyl-[acyl-carrier protein]. (3R)-3-Hydroxybutanoyl-[acyl-carrier protein] <=> But-2-enoyl-[acyl-carrier protein] + H2O (R04428, EC 4.2.1.59). Catalysed by 3-hydroxyacyl-[acyl-carrier-protein] dehydratase: fabZ (BW727_100889).
4. But-2-enoyl-[acyl-carrier protein] <=> Butyryl-[acp]. Butyryl-[acp] + NAD+ <=> But-2-enoyl-[acyl-carrier protein] + NADH + H+ (R04429, EC 1.3.1.9). Catalysed by enoyl-[acyl-carrier protein] reductase / trans-2-enoyl-CoA reductase (NAD+): fabV (BW727_101649); enoyl-[acyl-carrier protein] reductase II: BW727_100894.
5. Butyryl-[acp] + Malonyl-[acyl-carrier protein] => 3-Oxohexanoyl-[acp]. Butyryl-[acp] + Malonyl-[acyl-carrier protein] <=> 3-Oxohexanoyl-[acp] + CO2 + Acyl-carrier protein (R04952, EC 2.3.1.179). Catalysed by 3-oxoacyl-[acyl-carrier-protein] synthase II: fabF.
6. 3-Oxohexanoyl-[acp] <=> (3R)-3-Hydroxyhexanoyl-[acyl-carrier protein]. (3R)-3-Hydroxyhexanoyl-[acyl-carrier protein] + NADP+ <=> 3-Oxohexanoyl-[acp] + NADPH + H+ (R04953, EC 1.1.1.100). Catalysed by 3-oxoacyl-[acyl-carrier protein] reductase: fabG_1, fabG_2.
7. (3R)-3-Hydroxyhexanoyl-[acyl-carrier protein] <=> trans-Hex-2-enoyl-[acp]. (3R)-3-Hydroxyhexanoyl-[acyl-carrier protein] <=> trans-Hex-2-enoyl-[acp] + H2O (R04954, EC 4.2.1.59). Catalysed by 3-hydroxyacyl-[acyl-carrier-protein] dehydratase: fabZ.
8. trans-Hex-2-enoyl-[acp] <=> Hexanoyl-[acp]. Hexanoyl-[acp] + NAD+ <=> trans-Hex-2-enoyl-[acp] + NADH + H+ (R04955, EC 1.3.1.9). Catalysed by enoyl-[acyl-carrier protein] reductase / trans-2-enoyl-CoA reductase (NAD+): fabV; enoyl-[acyl-carrier protein] reductase II: BW727_100894.
9. Hexanoyl-[acp] + Malonyl-[acyl-carrier protein] => 3-Oxooctanoyl-[acp]. Hexanoyl-[acp] + Malonyl-[acyl-carrier protein] <=> 3-Oxooctanoyl-[acp] + CO2 + Acyl-carrier protein (R04957, EC 2.3.1.179). Catalysed by 3-oxoacyl-[acyl-carrier-protein] synthase II: fabF.
10. 3-Oxooctanoyl-[acp] <=> (3R)-3-Hydroxyoctanoyl-[acyl-carrier protein]. (3R)-3-Hydroxyoctanoyl-[acyl-carrier protein] + NADP+ <=> 3-Oxooctanoyl-[acp] + NADPH + H+ (R04536, EC 1.1.1.100). Catalysed by 3-oxoacyl-[acyl-carrier protein] reductase: fabG_1, fabG_2.
11. (3R)-3-Hydroxyoctanoyl-[acyl-carrier protein] <=> trans-Oct-2-enoyl-[acp]. (3R)-3-Hydroxyoctanoyl-[acyl-carrier protein] <=> trans-Oct-2-enoyl-[acp] + H2O (R04537, EC 4.2.1.59). Catalysed by 3-hydroxyacyl-[acyl-carrier-protein] dehydratase: fabZ.
12. trans-Oct-2-enoyl-[acp] <=> Octanoyl-[acp]. Octanoyl-[acp] + NAD+ <=> trans-Oct-2-enoyl-[acp] + NADH + H+ (R04958, EC 1.3.1.9). Catalysed by enoyl-[acyl-carrier protein] reductase / trans-2-enoyl-CoA reductase (NAD+): fabV; enoyl-[acyl-carrier protein] reductase II: BW727_100894.
13. Octanoyl-[acp] + Malonyl-[acyl-carrier protein] => 3-Oxodecanoyl-[acp]. Octanoyl-[acp] + Malonyl-[acyl-carrier protein] <=> 3-Oxodecanoyl-[acp] + CO2 + Acyl-carrier protein (R04960, EC 2.3.1.179). Catalysed by 3-oxoacyl-[acyl-carrier-protein] synthase II: fabF.
14. 3-Oxodecanoyl-[acp] <=> (3R)-3-Hydroxydecanoyl-[acyl-carrier protein]. (3R)-3-Hydroxydecanoyl-[acyl-carrier protein] + NADP+ <=> 3-Oxodecanoyl-[acp] + NADPH (R04534, EC 1.1.1.100). Catalysed by 3-oxoacyl-[acyl-carrier protein] reductase: fabG_1, fabG_2.
15. (3R)-3-Hydroxydecanoyl-[acyl-carrier protein] <=> trans-Dec-2-enoyl-[acp]. (3R)-3-Hydroxydecanoyl-[acyl-carrier protein] <=> trans-Dec-2-enoyl-[acp] + H2O (R04535, EC 4.2.1.59). Catalysed by 3-hydroxyacyl-[acyl-carrier-protein] dehydratase: fabZ.
16. trans-Dec-2-enoyl-[acp] <=> Decanoyl-[acp]. Decanoyl-[acp] + NAD+ <=> trans-Dec-2-enoyl-[acp] + NADH + H+ (R04961, EC 1.3.1.9). Catalysed by enoyl-[acyl-carrier protein] reductase / trans-2-enoyl-CoA reductase (NAD+): fabV; enoyl-[acyl-carrier protein] reductase II: BW727_100894.
17. Decanoyl-[acp] + Malonyl-[acyl-carrier protein] => 3-Oxododecanoyl-[acp]. Decanoyl-[acp] + Malonyl-[acyl-carrier protein] <=> 3-Oxododecanoyl-[acp] + CO2 + Acyl-carrier protein (R04963, EC 2.3.1.179). Catalysed by 3-oxoacyl-[acyl-carrier-protein] synthase II: fabF.
18. 3-Oxododecanoyl-[acp] <=> (3R)-3-Hydroxydodecanoyl-[acyl-carrier protein]. (3R)-3-Hydroxydodecanoyl-[acyl-carrier protein] + NADP+ <=> 3-Oxododecanoyl-[acp] + NADPH + H+ (R04964, EC 1.1.1.100). Catalysed by 3-oxoacyl-[acyl-carrier protein] reductase: fabG_1, fabG_2.
19. (3R)-3-Hydroxydodecanoyl-[acyl-carrier protein] <=> trans-Dodec-2-enoyl-[acp]. (3R)-3-Hydroxydodecanoyl-[acyl-carrier protein] <=> trans-Dodec-2-enoyl-[acp] + H2O (R04965, EC 4.2.1.59). Catalysed by 3-hydroxyacyl-[acyl-carrier-protein] dehydratase: fabZ.
20. trans-Dodec-2-enoyl-[acp] <=> Dodecanoyl-[acyl-carrier protein]. Dodecanoyl-[acyl-carrier protein] + NAD+ <=> trans-Dodec-2-enoyl-[acp] + NADH + H+ (R04724, EC 1.3.1.9). Catalysed by enoyl-[acyl-carrier protein] reductase / trans-2-enoyl-CoA reductase (NAD+): fabV; enoyl-[acyl-carrier protein] reductase II: BW727_100894.
21. Dodecanoyl-[acyl-carrier protein] + Malonyl-[acyl-carrier protein] => 3-Oxotetradecanoyl-[acp]. Dodecanoyl-[acyl-carrier protein] + Malonyl-[acyl-carrier protein] <=> 3-Oxotetradecanoyl-[acp] + CO2 + Acyl-carrier protein (R04726, EC 2.3.1.179). Catalysed by 3-oxoacyl-[acyl-carrier-protein] synthase II: fabF.
22. 3-Oxotetradecanoyl-[acp] <=> (3R)-3-Hydroxytetradecanoyl-[acyl-carrier protein]. (3R)-3-Hydroxytetradecanoyl-[acyl-carrier protein] + NADP+ <=> 3-Oxotetradecanoyl-[acp] + NADPH + H+ (R04566, EC 1.1.1.100). Catalysed by 3-oxoacyl-[acyl-carrier protein] reductase: fabG_1, fabG_2.
23. (3R)-3-Hydroxytetradecanoyl-[acyl-carrier protein] <=> trans-Tetradec-2-enoyl-[acp]. (3R)-3-Hydroxytetradecanoyl-[acyl-carrier protein] <=> trans-Tetradec-2-enoyl-[acp] + H2O (R04568, EC 4.2.1.59). Catalysed by 3-hydroxyacyl-[acyl-carrier-protein] dehydratase: fabZ.
24. trans-Tetradec-2-enoyl-[acp] <=> Tetradecanoyl-[acp]. Tetradecanoyl-[acp] + NAD+ <=> trans-Tetradec-2-enoyl-[acp] + NADH + H+ (R04966, EC 1.3.1.9). Catalysed by enoyl-[acyl-carrier protein] reductase / trans-2-enoyl-CoA reductase (NAD+): fabV; enoyl-[acyl-carrier protein] reductase II: BW727_100894.
25. Tetradecanoyl-[acp] + Malonyl-[acyl-carrier protein] => 3-Oxohexadecanoyl-[acp]. Tetradecanoyl-[acp] + Malonyl-[acyl-carrier protein] <=> 3-Oxohexadecanoyl-[acp] + CO2 + Acyl-carrier protein (R04968, EC 2.3.1.179). Catalysed by 3-oxoacyl-[acyl-carrier-protein] synthase II: fabF.
26. 3-Oxohexadecanoyl-[acp] <=> (3R)-3-Hydroxypalmitoyl-[acyl-carrier protein]. (3R)-3-Hydroxypalmitoyl-[acyl-carrier protein] + NADP+ <=> 3-Oxohexadecanoyl-[acp] + NADPH + H+ (R04543, EC 1.1.1.100). Catalysed by 3-oxoacyl-[acyl-carrier protein] reductase: fabG_1, fabG_2.
27. (3R)-3-Hydroxypalmitoyl-[acyl-carrier protein] <=> trans-Hexadec-2-enoyl-[acp]. (3R)-3-Hydroxypalmitoyl-[acyl-carrier protein] <=> trans-Hexadec-2-enoyl-[acp] + H2O (R04544, EC 4.2.1.59). Catalysed by 3-hydroxyacyl-[acyl-carrier-protein] dehydratase: fabZ.
28. trans-Hexadec-2-enoyl-[acp] <=> Hexadecanoyl-[acp]. Hexadecanoyl-[acp] + NAD+ <=> trans-Hexadec-2-enoyl-[acp] + NADH + H+ (R04969, EC 1.3.1.9). Catalysed by enoyl-[acyl-carrier protein] reductase / trans-2-enoyl-CoA reductase (NAD+): fabV; enoyl-[acyl-carrier protein] reductase II: BW727_100894.

Fatty acid biosynthesis, initiation (module M00082, complete in this genome)
1. Acetyl-CoA <=> Malonyl-CoA. ATP + Acetyl-CoA + HCO3- <=> ADP + Orthophosphate + Malonyl-CoA (R00742, EC 6.4.1.2). Catalysed by acetyl-CoA carboxylase, biotin carboxylase subunit: accC (BW727_100888); acetyl-CoA carboxylase carboxyl transferase subunit alpha: accA (BW727_100886); acetyl-CoA carboxylase carboxyl transferase subunit beta: accD (BW727_100887); acetyl-CoA carboxylase biotin carboxyl carrier protein: accB (BW727_100890).
2. Malonyl-CoA => Malonyl-[acyl-carrier protein]. Malonyl-CoA + Acyl-carrier protein <=> CoA + Malonyl-[acyl-carrier protein] (R01626, EC 2.3.1.39). Catalysed by [acyl-carrier-protein] S-malonyltransferase: fabD (BW727_100893).
3. From the substrate of step 1: Acetyl-CoA => Acetyl-[acyl-carrier protein]. Reaction R01624. No gene is listed for this step.
4. Acetyl-[acyl-carrier protein] + Malonyl-[acyl-carrier protein] => Acetoacetyl-[acp]. Reaction R04355 (fabF), as in step 1 of module M00083.
- Alternative to steps 3-4: Acetyl-CoA + Malonyl-[acyl-carrier protein] => Acetoacetyl-[acp]. Acetyl-CoA + Malonyl-[acyl-carrier protein] <=> Acetoacetyl-[acp] + CoA + CO2 (R10707, EC 2.3.1.180). Catalysed by 3-oxoacyl-[acyl-carrier-protein] synthase III: fabH (BW727_100896).

Further reactions
- Acyl-[acyl-carrier protein] + Malonyl-[acyl-carrier protein] => 3-Oxoacyl-[acyl-carrier protein]. Acyl-[acyl-carrier protein] + Malonyl-[acyl-carrier protein] <=> 3-Oxoacyl-[acyl-carrier protein] + CO2 + Acyl-carrier protein (R02768, EC 2.3.1.179). Catalysed by 3-oxoacyl-[acyl-carrier-protein] synthase II: fabF.
- 3-Oxoacyl-[acyl-carrier protein] <=> (3R)-3-Hydroxyacyl-[acyl-carrier protein]. (3R)-3-Hydroxyacyl-[acyl-carrier protein] + NADP+ <=> 3-Oxoacyl-[acyl-carrier protein] + NADPH + H+ (R02767, EC 1.1.1.100). Catalysed by 3-oxoacyl-[acyl-carrier protein] reductase: fabG_1, fabG_2.
- (3R)-3-Hydroxyacyl-[acyl-carrier protein] <=> trans-2,3-Dehydroacyl-[acyl-carrier protein]. (3R)-3-Hydroxyacyl-[acyl-carrier protein] <=> trans-2,3-Dehydroacyl-[acyl-carrier protein] + H2O (R10208, EC 4.2.1.59). Catalysed by 3-hydroxyacyl-[acyl-carrier-protein] dehydratase: fabZ.
- trans-2,3-Dehydroacyl-[acyl-carrier protein] <=> Acyl-[acyl-carrier protein]. Acyl-[acyl-carrier protein] + NAD+ <=> trans-2,3-Dehydroacyl-[acyl-carrier protein] + NADH + H+ (R01403, EC 1.3.1.9). Catalysed by enoyl-[acyl-carrier protein] reductase / trans-2-enoyl-CoA reductase (NAD+): fabV; enoyl-[acyl-carrier protein] reductase II: BW727_100894.
- Hexadecanoyl-[acp] + Malonyl-[acyl-carrier protein] => 3-Oxostearoyl-[acp]. Hexadecanoyl-[acp] + Malonyl-[acyl-carrier protein] <=> 3-Oxostearoyl-[acp] + Acyl-carrier protein + CO2 (R07762, EC 2.3.1.179). Catalysed by 3-oxoacyl-[acyl-carrier-protein] synthase II: fabF.
- 3-Oxostearoyl-[acp] <=> (3R)-3-Hydroxyoctadecanoyl-[acyl-carrier protein]. 3-Oxostearoyl-[acp] + NADPH + H+ <=> (3R)-3-Hydroxyoctadecanoyl-[acyl-carrier protein] + NADP+ (R07763, EC 1.1.1.100). Catalysed by 3-oxoacyl-[acyl-carrier protein] reductase: fabG_1, fabG_2.
- (3R)-3-Hydroxyoctadecanoyl-[acyl-carrier protein] <=> (2E)-Octadecenoyl-[acp]. (3R)-3-Hydroxyoctadecanoyl-[acyl-carrier protein] <=> (2E)-Octadecenoyl-[acp] + H2O (R07764, EC 2.3.1.-, 4.2.1.-). Catalysed by 3-hydroxyacyl-[acyl-carrier-protein] dehydratase: fabZ.
- (2E)-Octadecenoyl-[acp] <=> Octadecanoyl-[acyl-carrier protein]. (2E)-Octadecenoyl-[acp] + NADH + H+ <=> Octadecanoyl-[acyl-carrier protein] + NAD+ (R07765, EC 1.3.1.9). Catalysed by enoyl-[acyl-carrier protein] reductase II: BW727_100894.

Other genes on the map
- acpA (BW727_100558): Acyl carrier protein [K02078]
- acpP (BW727_100895): Acyl carrier protein [K02078]

Modules complete in this genome
- Fatty acid biosynthesis, initiation (M00082)
- Fatty acid biosynthesis, elongation (M00083)
